Thiamine diphosphate biosynthesis in Halocalculus aciditolerans

Class: Cofactor biosynthesis. Proteins placed by automatic annotation (unreviewed entries).

Sub-pathway: 4-methyl-5-(2-phosphoethyl)-thiazole from 5-(2-hydroxyethyl)-4-methylthiazole
Step 1 of 1: hydroxyethylthiazole kinase (EC 2.7.1.50). Genes: thiM (GCM10009039_21750, A0A830FK15)
  5-(2-hydroxyethyl)-4-methylthiazole + ATP = 4-methyl-5-(2-phosphooxyethyl)-thiazole + ADP + H(+) [RHEA:24212]

Sub-pathway: thiamine phosphate from 4-amino-2-methyl-5-diphosphomethylpyrimidine and 4-methyl-5-(2-phosphoethyl)-thiazole
Step 1 of 1: thiamine phosphate synthase (EC 2.5.1.3). Genes: thiE (GCM10009039_21740, A0A830FD80)
  2-(2-carboxy-4-methylthiazol-5-yl)ethyl phosphate + 4-amino-2-methyl-5-(diphosphooxymethyl)pyrimidine + 2 H(+) = thiamine phosphate + CO2 + diphosphate [RHEA:47848]
  4-methyl-5-(2-phosphooxyethyl)-thiazole + 4-amino-2-methyl-5-(diphosphooxymethyl)pyrimidine + H(+) = thiamine phosphate + diphosphate [RHEA:22328]
  2-[(2R,5Z)-2-carboxy-4-methylthiazol-5(2H)-ylidene]ethyl phosphate + 4-amino-2-methyl-5-(diphosphooxymethyl)pyrimidine + 2 H(+) = thiamine phosphate + CO2 + diphosphate [RHEA:47844]

Sub-pathway: thiamine diphosphate from thiamine phosphate
Step 1 of 1: thiamine-phosphate kinase (EC 2.7.4.16). Genes: thiL (GCM10009039_05350, A0A830FFK6)
  thiamine phosphate + ATP = thiamine diphosphate + ADP [RHEA:15913]

Not placed at a step:
Member: tRNA uracil 4-sulfurtransferase (EC 2.8.1.4). Genes: thiI (GCM10009039_09930, A0A830FJU3)
  [ThiI sulfur-carrier protein]-S-sulfanyl-L-cysteine + a uridine in tRNA + 2 reduced [2Fe-2S]-[ferredoxin] + ATP + H(+) = [ThiI sulfur-carrier protein]-L-cysteine + a 4-thiouridine in tRNA + 2 oxidized [2Fe-2S]-[ferredoxin] + AMP + diphosphate [RHEA:24176]
  [ThiS sulfur-carrier protein]-C-terminal Gly-Gly-AMP + S-sulfanyl-L-cysteinyl-[cysteine desulfurase] + AH2 = [ThiS sulfur-carrier protein]-C-terminal-Gly-aminoethanethioate + L-cysteinyl-[cysteine desulfurase] + A + AMP + 2 H(+) [RHEA:43340]
Member: sulfide-dependent adenosine diphosphate thiazole synthase (EC 2.4.2.59). Genes: thi4 (GCM10009039_28850, A0A830FM15)
  hydrogen sulfide + glycine + NAD(+) = ADP-5-ethyl-4-methylthiazole-2-carboxylate + nicotinamide + 3 H2O + H(+) [RHEA:55704]
